One subsystem of EMBL GEMs Desulfotomaculum aeronauticum DSM 10349, a genome-scale metabolic model of Desulfotomaculum aeronauticum DSM 10349: 9 reactions and 17 genes.
The model file names no subsystems; reactions are grouped by the subsystem or pathway that their identifiers have in BiGG, VMH, KEGG or MetaCyc, so a group may be only a fragment of its pathway.

1. Formate Dehydrogenase (menaquinone-8) (periplasm) 2 protons, EC 1.2.2.1
   3 H+ [cytosol] + Menaquinone 8 [cytosol] + Formate [periplasm] → Menaquinol 8 [cytosol] + CO2 [periplasm] + 2 H+ [periplasm]
   Genes: WP_072910505.1 and WP_072910695.1 and WP_072910954.1 and WP_084082277.1

2. Quinon:iron(III) oxidoreductase
   2 Fe3+ [extracellular space] + Ubiquinol [cytosol] → 2 Fe2+ [extracellular space] + 2 H+ [extracellular space] + Ubiquinone [cytosol]

3. NADH dehydrogenase
   3 H+ [cytosol] + NADH [cytosol] + Ubiquinone [cytosol] → NAD+ [cytosol] + 2 H+ [extracellular space] + Ubiquinol [cytosol]
   Genes: WP_072911304.1 or WP_072911305.1 or WP_072911594.1

4. Succinate dehydrogenase cytochrome b
   FADH2 + Ubiquinone → FAD + Ubiquinol  (cytosol)
   Genes: WP_072916877.1

5. Ferredoxin NADH linked hydrogenase
   3 H+ + NADH + Ferredoxin (reduced form 4:2) → 2 H2 + NAD+ + Ferredoxin (oxidized form 4:2)  (cytosol)
   Genes: (WP_072910438.1 and WP_072910439.1 and WP_072910442.1) or (WP_072910444.1 and WP_072911304.1 and WP_072911305.1)

6. Ferredoxin NADPH linked hydrogenase
   2 H2 + NADP+ + Ferredoxin (oxidized form 4:2) ⇌ 3 H+ + NADPH + Ferredoxin (reduced form 4:2)  (cytosol)
   Genes: WP_072910444.1 and WP_072911304.1 and WP_072911305.1

7. NAD:FAD oxidoreductase
   FADH2 + 2 NAD+ + Ferredoxin (reduced form 4:2) ⇌ FAD + 2 NADH + Ferredoxin (oxidized form 4:2)  (cytosol)
   Genes: WP_072914582.1 and WP_084082397.1

8. Rubredoxin oxidoreductase
   NADH + 2 Rubredoxin oxidized → H+ + NAD+ + 2 Rubredoxin reduced  (cytosol)
   Genes: (WP_072910771.1 and WP_072916347.1) or (WP_072910771.1 and WP_072917256.1)

9. Rubredoxin oxygen reductase
   4 H+ + O2 + 4 Rubredoxin reduced → 2 H2O + 4 Rubredoxin oxidized  (cytosol)

Genes: WP_072910505.1, WP_072910695.1, WP_072910954.1, WP_084082277.1, WP_072910438.1, WP_072910439.1, WP_072910442.1, WP_072910444.1, WP_072911304.1, WP_072911305.1, WP_072914582.1, WP_084082397.1, WP_072911594.1, WP_072910771.1, WP_072916347.1, WP_072917256.1, WP_072916877.1

Subsystem: Energy Metabolism